A KEGG organism pathway
Organism: Methanococcus vannielii (Prokaryotes > Archaea > Methanobacteriota > Methanococcus)
The steps and any description are KEGG's general ones. This genome's genes are matched to them by orthology.

Reaction sequence 1:
(1) GTP => (8S)-3',8-Cyclo-7,8-dihydroguanosine 5'-triphosphate. GTP + S-Adenosyl-L-methionine + Reduced acceptor <=> (8S)-3',8-Cyclo-7,8-dihydroguanosine 5'-triphosphate + 5'-Deoxyadenosine + L-Methionine + Acceptor (R09394, EC 4.1.99.22). Catalysed by GTP 3',8-cyclase: Mevan_1445.
(2) (8S)-3',8-Cyclo-7,8-dihydroguanosine 5'-triphosphate => Precursor Z. (8S)-3',8-Cyclo-7,8-dihydroguanosine 5'-triphosphate + H2O <=> Precursor Z + Diphosphate (R11372, EC 4.6.1.17). Catalysed by cyclic pyranopterin monophosphate synthase: Mevan_0389.
(3) Precursor Z => Molybdopterin. Precursor Z + 2 Thiocarboxy-[sulfur-carrier protein] <=> Molybdopterin + 2 Sulfur-carrier protein (R09395, EC 2.8.1.12). Catalysed by molybdopterin synthase catalytic subunit: Mevan_0549.
(4) Molybdopterin => Adenylated molybdopterin. ATP + Molybdopterin <=> Diphosphate + Adenylated molybdopterin (R09726, EC 2.7.7.75). Catalysed by molybdopterin adenylyltransferase: Mevan_0794.
(5) Adenylated molybdopterin => Molybdoenzyme molybdenum cofactor. Adenylated molybdopterin + Molybdate <=> Molybdoenzyme molybdenum cofactor + AMP + H2O (R09735, EC 2.10.1.1). Catalysed by molybdopterin molybdotransferase: Mevan_0928, Mevan_1665, Mevan_1699.

Further reactions:
  7,8-Dihydroneopterin => 6-(Hydroxymethyl)-7,8-dihydropterin. 7,8-Dihydroneopterin <=> Glycolaldehyde + 6-(Hydroxymethyl)-7,8-dihydropterin (R03504, EC 4.1.2.25). Catalysed by dihydroneopterin aldolase: Mevan_1256.
  6-(Hydroxymethyl)-7,8-dihydropterin => 6-Hydroxymethyl-7,8-dihydropterin diphosphate. ATP + 6-(Hydroxymethyl)-7,8-dihydropterin <=> AMP + 6-Hydroxymethyl-7,8-dihydropterin diphosphate (R03503, EC 2.7.6.3). Catalysed by 2-amino-4-hydroxy-6-hydroxymethyldihydropteridine diphosphokinase: Mevan_1452.
  7,8-Dihydroneopterin 3'-triphosphate => 6-Carboxy-5,6,7,8-tetrahydropterin. 7,8-Dihydroneopterin 3'-triphosphate + H2O <=> 6-Carboxy-5,6,7,8-tetrahydropterin + Acetaldehyde + Triphosphate (R09959, EC 4.1.2.50). Catalysed by 6-pyruvoyltetrahydropterin/6-carboxytetrahydropterin synthase: Mevan_0564.
  6-Carboxy-5,6,7,8-tetrahydropterin => 7-Carboxy-7-carbaguanine. 6-Carboxy-5,6,7,8-tetrahydropterin <=> 7-Carboxy-7-carbaguanine + Ammonia (R10002, EC 4.3.99.3). Catalysed by 7-carboxy-7-deazaguanine synthase: Mevan_1090.
  7-Carboxy-7-carbaguanine => 7-Cyano-7-carbaguanine. 2 ATP + Ammonia + 7-Carboxy-7-carbaguanine <=> 2 AMP + 2 Diphosphate + 7-Cyano-7-carbaguanine (R09978, EC 6.3.4.20). Catalysed by 7-cyano-7-deazaguanine synthase: Mevan_1240.
  7,8-Dihydroneopterin 3'-triphosphate => 6-Pyruvoyltetrahydropterin. 7,8-Dihydroneopterin 3'-triphosphate <=> 6-Pyruvoyltetrahydropterin + Triphosphate (R04286, EC 4.2.3.12). Catalysed by 6-pyruvoyltetrahydropterin/6-carboxytetrahydropterin synthase: Mevan_0564.
  GTP => 7,8-Dihydroneopterin 2',3'-cyclic phosphate. GTP + H2O <=> 7,8-Dihydroneopterin 2',3'-cyclic phosphate + Formate + Diphosphate (R10348, EC 3.5.4.39). Catalysed by GTP cyclohydrolase IV: Mevan_1031.
  7,8-Dihydroneopterin 2',3'-cyclic phosphate => Dihydroneopterin phosphate. 7,8-Dihydroneopterin 2',3'-cyclic phosphate + H2O <=> Dihydroneopterin phosphate (R10344, EC 3.1.4.56). Catalysed by 7,8-dihydroneopterin 2',3'-cyclic phosphate phosphodiesterase: Mevan_1243.
  7,8-Dihydroneopterin 2',3'-cyclic phosphate => 7,8-Dihydroneopterin 2'-phosphate. 7,8-Dihydroneopterin 2',3'-cyclic phosphate + H2O <=> 7,8-Dihydroneopterin 2'-phosphate (R10345, EC 3.1.4.56). Catalysed by 7,8-dihydroneopterin 2',3'-cyclic phosphate phosphodiesterase: Mevan_1243.
  4-(beta-D-Ribofuranosyl)aniline 5'-phosphate + 6-Hydroxymethyl-7,8-dihydropterin diphosphate => N-[(7,8-Dihydropterin-6-yl)methyl]-4-(beta-D-ribofuranosyl)aniline 5'-phosphate. 6-Hydroxymethyl-7,8-dihydropterin diphosphate + 4-(beta-D-Ribofuranosyl)aniline 5'-phosphate <=> N-[(7,8-Dihydropterin-6-yl)methyl]-4-(beta-D-ribofuranosyl)aniline 5'-phosphate + Diphosphate (R10339, EC 2.5.1.105). Catalysed by 7,8-dihydropterin-6-yl-methyl-4-(beta-D-ribofuranosyl)aminobenzene 5'-phosphate synthase: Mevan_1455.
  Molybdoenzyme molybdenum cofactor => Guanylyl molybdenum cofactor. Molybdoenzyme molybdenum cofactor + GTP <=> Guanylyl molybdenum cofactor + Diphosphate (R11581, EC 2.7.7.77). Catalysed by molybdenum cofactor guanylyltransferase: Mevan_1447.
  5,6,7,8-Tetrahydromethanopterin => Tetrahydrosarcinapterin. ATP + 5,6,7,8-Tetrahydromethanopterin + L-Glutamate <=> ADP + Orthophosphate + Tetrahydrosarcinapterin (R09594, EC 6.3.2.33). Catalysed by tetrahydromethanopterin:alpha-L-glutamate ligase: Mevan_1580.
  5-Phospho-alpha-D-ribose 1-diphosphate + 4-Hydroxybenzoate => 4-(beta-D-Ribofuranosyl)phenol 5'-phosphate. 5-Phospho-alpha-D-ribose 1-diphosphate + 4-Hydroxybenzoate <=> 4-(beta-D-Ribofuranosyl)phenol 5'-phosphate + CO2 + Diphosphate (R11102, EC 2.4.2.54). Catalysed by beta-ribofuranosylaminobenzene 5'-phosphate synthase: Mevan_1290.

The pathway described above: Folate biosynthesis - Methanococcus vannielii
KEGG pathway mvn00790
Class: Metabolism > Metabolism of cofactors and vitamins

Modules complete in this genome:
  Molybdenum cofactor biosynthesis, GTP => molybdenum cofactor (M00880)
